# Galactose metabolism - Austrofundulus limnaeus (annual killifish)
KEGG pathway alim00052
Organism: Austrofundulus limnaeus (annual killifish) (Eukaryotes > Animals > Fishes > other Teleostei)
Derived from the reference map by orthology, which does not show that the pathway is active here.
Class: Metabolism > Carbohydrate metabolism

## Galactose degradation, Leloir pathway, galactose => alpha-D-glucose-1P (module M00632, complete in this genome)
Step 1: D-Galactose <=> alpha-D-Galactose (R10619, EC 5.1.3.3). Catalysed by aldose 1-epimerase: galm (106514414).
Step 2: alpha-D-Galactose => alpha-D-Galactose 1-phosphate. ATP + alpha-D-Galactose <=> ADP + alpha-D-Galactose 1-phosphate (R01092, EC 2.7.1.6). Catalysed by galactokinase: galk1 (106518998).
Step 3: alpha-D-Galactose 1-phosphate + UDP-glucose <=> UDP-alpha-D-galactose + D-Glucose 1-phosphate. UDP-glucose + alpha-D-Galactose 1-phosphate <=> D-Glucose 1-phosphate + UDP-alpha-D-galactose (R00955, EC 2.7.7.12). Catalysed by UDPglucose--hexose-1-phosphate uridylyltransferase: galt (106513594).
Step 4: UDP-alpha-D-galactose <=> UDP-glucose. UDP-glucose <=> UDP-alpha-D-galactose (R00291, EC 5.1.3.2). Catalysed by UDP-glucose 4-epimerase: gale (106519296).

## Further reactions
D-Galactose <=> Galactitol. D-Galactose + NADH + H+ <=> Galactitol + NAD+ (R01093, EC 1.1.1.21). Catalysed by aldehyde reductase: akr1b1.2 (106523520).
D-Tagatose 6-phosphate <=> D-Tagatose 1,6-bisphosphate. D-Tagatose 6-phosphate + ATP <=> D-Tagatose 1,6-bisphosphate + ADP (R03236, EC 2.7.1.11). Catalysed by 6-phosphofructokinase 1: pfkmb (106518043), pfkpa (106521118), pfkla (106523337), 106525350, 106530247.
D-Tagatose 6-phosphate <=> D-Tagatose 1,6-bisphosphate. CTP + D-Tagatose 6-phosphate <=> CDP + D-Tagatose 1,6-bisphosphate (R03237, EC 2.7.1.11). Catalysed by 6-phosphofructokinase 1: pfkmb, pfkpa, pfkla, 106525350, 106530247.
D-Tagatose 6-phosphate <=> D-Tagatose 1,6-bisphosphate. UTP + D-Tagatose 6-phosphate <=> UDP + D-Tagatose 1,6-bisphosphate (R03238, EC 2.7.1.11). Catalysed by 6-phosphofructokinase 1: pfkmb, pfkpa, pfkla, 106525350, 106530247.
D-Tagatose 6-phosphate <=> D-Tagatose 1,6-bisphosphate. ITP + D-Tagatose 6-phosphate <=> IDP + D-Tagatose 1,6-bisphosphate (R03239, EC 2.7.1.11). Catalysed by 6-phosphofructokinase 1: pfkmb, pfkpa, pfkla, 106525350, 106530247.
D-Galactose <=> Galactitol. D-Galactose + NADPH + H+ <=> Galactitol + NADP+ (R01095, EC 1.1.1.21). Catalysed by aldehyde reductase: akr1b1.2.
UDP-alpha-D-galactose => Lactose. UDP-alpha-D-galactose + D-Glucose <=> UDP + Lactose (R00503, EC 2.4.1.22). Catalysed by beta-1,4-galactosyltransferase 1: 106517566, 106531648, b4galt1l (106533299); beta-1,4-galactosyltransferase 2: b4galt2 (106532850).
Lactose => alpha-D-Glucose + D-Galactose. Lactose + H2O <=> alpha-D-Glucose + D-Galactose (R01678, EC 3.2.1.108, 3.2.1.23). Catalysed by lactase-phlorizin hydrolase: lct (106522267); beta-galactosidase: glb1 (106517036).
alpha-D-Glucose <=> alpha-D-Glucose 6-phosphate. ATP + alpha-D-Glucose <=> ADP + alpha-D-Glucose 6-phosphate (R01786, EC 2.7.1.1, 2.7.1.2). Catalysed by hexokinase: 106513160, 106513162, hk3 (106514665), 106528469, hk2 (106531304); glucokinase: gck (106519906).
alpha-D-Glucose 6-phosphate <=> alpha-D-Glucose. alpha-D-Glucose 6-phosphate + H2O <=> alpha-D-Glucose + Orthophosphate (R01788, EC 3.1.3.9). Catalysed by glucose-6-phosphatase: g6pc2 (106512505), g6pc3 (106535384), g6pc1a.2 (106535684), g6pc1a.1 (106535693), 106537172.
alpha-D-Galactosyl-(1->3)-1D-myo-inositol <=> D-Galactose + myo-Inositol. alpha-D-Galactosyl-(1->3)-1D-myo-inositol + H2O <=> myo-Inositol + D-Galactose (R01194, EC 3.2.1.22). Catalysed by alpha-galactosidase: gla (106514532).
Raffinose => Sucrose. Raffinose + H2O <=> D-Galactose + Sucrose (R01103, EC 3.2.1.22). Catalysed by alpha-galactosidase: gla.
Sucrose => D-Glucose + D-Fructose. Sucrose + H2O <=> D-Fructose + D-Glucose (R00801, EC 3.2.1.20). Catalysed by maltase-glucoamylase: 106517352, si (106520634); lysosomal alpha-glucosidase: gaa (106518748), gaa2 (106522707); neutral alpha-glucosidase C: ganc (106524301).
Melibiose => D-Galactose + D-Glucose. Melibiose + H2O <=> D-Galactose + D-Glucose (R01101, EC 3.2.1.22). Catalysed by alpha-galactosidase: gla.
Stachyose => D-Galactose + Raffinose. Stachyose + H2O <=> Raffinose + D-Galactose (R03634, EC 3.2.1.22). Catalysed by alpha-galactosidase: gla.
D-Gal alpha 1->6D-Gal alpha 1->6D-Glucose => Melibiose + D-Galactose. D-Gal alpha 1->6D-Gal alpha 1->6D-Glucose + H2O <=> D-Galactose + Melibiose (R05549, EC 3.2.1.22). Catalysed by alpha-galactosidase: gla.
D-Glucose 1-phosphate <=> UDP-glucose. UTP + D-Glucose 1-phosphate <=> Diphosphate + UDP-glucose (R00289, EC 2.7.7.9). Catalysed by UTP--glucose-1-phosphate uridylyltransferase: ugp2b (106526770), 106535767.
D-Glucose 1-phosphate <=> alpha-D-Glucose 6-phosphate (R00959, EC 5.4.2.2). Catalysed by phosphoglucomutase: pgm1 (106521640), 106529616; phosphoglucomutase / phosphopentomutase: pgm2 (106520929).
3-beta-D-Galactosyl-sn-glycerol <=> Glycerol + D-Galactose. 3-beta-D-Galactosyl-sn-glycerol + H2O <=> D-Galactose + Glycerol (R01104, EC 3.2.1.22). Catalysed by alpha-galactosidase: gla.
Epimelibiose <=> D-Mannose + D-Galactose. Epimelibiose + H2O <=> D-Mannose + D-Galactose (R01329, EC 3.2.1.22). Catalysed by alpha-galactosidase: gla.
Melibiitol <=> D-Sorbitol + D-Galactose. Melibiitol + H2O <=> D-Sorbitol + D-Galactose (R02926, EC 3.2.1.22). Catalysed by alpha-galactosidase: gla.

## Modules complete in this genome
Galactose degradation, Leloir pathway, galactose => alpha-D-glucose-1P (M00632)
UDP-Gal biosynthesis, Gal => UDP-Gal (M00554)
